Organism: Georgenia thermotolerans. Proteins placed by automatic annotation (unreviewed entries).

Sub-pathway: 1,4-dihydroxy-2-naphthoate from chorismate
Step 4 of 7: o-succinylbenzoate synthase (EC 4.2.1.113). Genes: menC (GB883_20605, A0A7J5UIT9)
  (1R,6R)-6-hydroxy-2-succinyl-cyclohexa-2,4-diene-1-carboxylate = 2-succinylbenzoate + H2O [RHEA:10196]
Step 6 of 7: 1,4-dihydroxy-2-naphthoyl-CoA synthase (EC 4.1.3.36). Genes: menB (GB883_09490, A0A7J5UQ77)
  2-succinylbenzoyl-CoA + H(+) = 1,4-dihydroxy-2-naphthoyl-CoA + H2O [RHEA:26562]

Pathway: 1,4-dihydroxy-2-naphthoate biosynthesis (quinol/quinone metabolism) in Georgenia thermotolerans.
